Hopanoid biosynthesis in Micromonospora avicenniae

Class: Secondary metabolite biosynthesis. Proteins placed by automatic annotation (unreviewed entries).

Other members. Genes: SAMN05444858_102107 (A0A1N6S5D4), SAMN05444858_111124 (A0A1N7BPH5)
